# Other glycan degradation - Pochonia chlamydosporia
KEGG pathway pchm00511
Organism: Pochonia chlamydosporia (Eukaryotes > Fungi > Ascomycetes > Sordariomycetes)
Genes are placed on KEGG's reference pathway by orthology. The organism may not use every step.
Only part of this genome's gene assignments is listed here.
Class: Metabolism > Glycan biosynthesis and metabolism

[Genes]
  VFPPC_14249: extracellular sialidase/neuraminidase [K01186; EC 3.2.1.18]
  VFPPC_01765: beta-galactosidase [K01190; EC 3.2.1.23]
  VFPPC_04869: beta-galactosidase [K01190; EC 3.2.1.23]
  VFPPC_03020: alpha-mannosidase [K01191; EC 3.2.1.24]
  VFPPC_10406: beta-mannosidase [K01192; EC 3.2.1.25]
  VFPPC_13996: beta-mannosidase [K01192; EC 3.2.1.25]
  VFPPC_15461: beta-mannosidase precursor [K01192; EC 3.2.1.25]
  VFPPC_16403: beta-mannosidase [K01192; EC 3.2.1.25]
  VFPPC_17579: beta-mannosidase [K01192; EC 3.2.1.25]
  VFPPC_03194: alpha-L-fucosidase [K01206; EC 3.2.1.51]
  VFPPC_03767: glycoside hydrolase [K01206; EC 3.2.1.51]
  VFPPC_04576: alpha-L-fucosidase [K01206; EC 3.2.1.51]
  VFPPC_11799: glycoside hydrolase [K01206; EC 3.2.1.51]
  VFPPC_12127: glycoside hydrolase, family 29 [K01206; EC 3.2.1.51]
  VFPPC_12504: alpha-L-fucosidase [K01206; EC 3.2.1.51]
  VFPPC_12556: alpha-L-fucosidase domain-containing protein [K01206; EC 3.2.1.51]
  VFPPC_12578: alpha-L-fucosidase [K01206; EC 3.2.1.51]
  VFPPC_16971: alpha-L-fucosidase [K01206; EC 3.2.1.51]
  VFPPC_17021: glycoside hydrolase family 29 protein [K01206; EC 3.2.1.51]
  VFPPC_01773: peptidase T2, asparaginase 2 [K01444; EC 3.5.1.26]
  VFPPC_00047: beta-hexosaminidase precursor [K12373; EC 3.2.1.52]
  VFPPC_04717: sugar hydrolase [K12373; EC 3.2.1.52]
  VFPPC_04881: beta-hexosaminidase [K12373; EC 3.2.1.52]
  VFPPC_05312: beta-N-hexosaminidase [K12373; EC 3.2.1.52]
  VFPPC_05351: beta-hexosaminidase [K12373; EC 3.2.1.52]
  VFPPC_06426: beta-hexosaminidase [K12373; EC 3.2.1.52]
  VFPPC_10995: glycoside hydrolase family 20 [K12373; EC 3.2.1.52]
  VFPPC_11248: glycoside hydrolase family 20 [K12373; EC 3.2.1.52]
  VFPPC_12265: beta-hexosaminidase [K12373; EC 3.2.1.52]
  VFPPC_16347: alpha-fucosidase [K15923; EC 3.2.1.51]
